AGORA2 Bifidobacterium animalis ERR2221337: Histidine metabolism
Organism: Bifidobacterium animalis ERR2221337
9 reactions and 9 genes.

1. ATP phosphoribosyltransferase, EC 2.4.2.17
   ATP + 5-Phospho-alpha-D-ribose 1-diphosphate => Diphosphate + 1-(5-Phosphoribosyl)-ATP  (cytosol)
   Genes: ERR2221337.contigs.RAST.CDS.1379

2. phosphoribosyl-ATP pyrophosphatase, EC 3.6.1.31
   H2O + 1-(5-Phosphoribosyl)-ATP => H+ + Diphosphate + 1-(5-Phosphoribosyl)-AMP  (cytosol)
   Genes: ERR2221337.contigs.RAST.CDS.1389 and ERR2221337.contigs.RAST.CDS.1380

3. phosphoribosyl-AMP cyclohydrolase, EC 3.5.4.19
   H2O + 1-(5-Phosphoribosyl)-AMP => 1-(5-Phosphoribosyl)-5-[(5-phosphoribosylamino)methylideneamino]imidazole-4-carboxamide  (cytosol)
   Genes: ERR2221337.contigs.RAST.CDS.1389 and ERR2221337.contigs.RAST.CDS.1380

4. 1-(5-phosphoribosyl)-5-[(5-phosphoribosylamino)methylideneamino)imidazole-4-carboxamide isomerase, EC 5.3.1.16
   1-(5-Phosphoribosyl)-5-[(5-phosphoribosylamino)methylideneamino]imidazole-4-carboxamide <=> 5-[(5-phospho-1-deoxyribulos-1-ylamino)methylideneamino]-1-(5-phosphoribosyl)imidazole-4-carboxamide  (cytosol)
   Genes: ERR2221337.contigs.RAST.CDS.397

5. Imidazole-glycerol-3-phosphate synthase, EC 2.4.2.-
   L-glutamine + 5-[(5-phospho-1-deoxyribulos-1-ylamino)methylideneamino]-1-(5-phosphoribosyl)imidazole-4-carboxamide => 5-Amino-1-(5-Phospho-D-ribosyl)imidazole-4-carboxamide + D-erythro-1-(Imidazol-4-yl)glycerol 3-phosphate + L-glutamate + H+  (cytosol)
   Genes: ERR2221337.contigs.RAST.CDS.1390 and ERR2221337.contigs.RAST.CDS.398

6. imidazoleglycerol-phosphate dehydratase, EC 4.2.1.19
   D-erythro-1-(Imidazol-4-yl)glycerol 3-phosphate => H2O + 3-(Imidazol-4-yl)-2-oxopropyl phosphate  (cytosol)
   Genes: ERR2221337.contigs.RAST.CDS.400

7. Histidinol-phosphate aminotransferase (EC 2.6.1.9)
   2-Oxoglutarate + L-Histidinol phosphate <=> L-glutamate + 3-(Imidazol-4-yl)-2-oxopropyl phosphate  (cytosol)
   Genes: unknown gene and ERR2221337.contigs.RAST.CDS.401

8. L-histidinol:NAD+ oxidoreductase
   L-Histidinol + NAD+ <=> H+ + L-Histidinal + NADH  (cytosol)
   Genes: ERR2221337.contigs.RAST.CDS.402

9. L-histidinal:NAD+ oxidoreductase
   H2O + L-Histidinal + NAD+ => 2 H+ + L-histidine + NADH  (cytosol)
   Genes: ERR2221337.contigs.RAST.CDS.402